Coenzyme A biosynthesis in Marinifilum breve

Class: Cofactor biosynthesis. Proteins placed by automatic annotation (unreviewed entries).

Sub-pathway: CoA from (R)-pantothenate
Step 1 of 5: pantothenate kinase (EC 2.7.1.33). Genes: coaX (DF185_19350, A0A2V3ZUV3), coaX (DF185_08410, A0A2V4A0X2)
  (R)-pantothenate + ATP = (R)-4'-phosphopantothenate + ADP + H(+) [RHEA:16373]
Step 4 of 5: pantetheine-phosphate adenylyltransferase (EC 2.7.7.3). Genes: coaD (DF185_12285, A0A2V3ZWN5)
  (R)-4'-phosphopantetheine + ATP + H(+) = 3'-dephospho-CoA + diphosphate [RHEA:19801]
Step 5 of 5: dephospho-CoA kinase (EC 2.7.1.24). Genes: coaE (DF185_10195, A0A2V3ZZN6)
  3'-dephospho-CoA + ATP = ADP + CoA + H(+) [RHEA:18245]
